Path2Models BMID000000141971: Galactose metabolism
Organism: Clostridium ljungdahlii (strain ATCC 55383 / DSM 13528 / PETC)
11 reactions and 11 genes.
The model assigns no subsystems; reactions are grouped by the KEGG pathway of their KEGG reaction, so a group may be only a fragment of its pathway. Arrows are two-way because the pipeline did not curate directions.

1. alpha-D-Glucose 1-phosphate 1,6-phosphomutase (MNXR34277_i), EC 5.4.2.10, 5.4.2.2, 5.4.2.5, 5.4.2.6, 5.4.2.8
   alpha-D-glucose 6-phosphate(2-) <-> alpha-D-glucose 1-phosphate(2-)  (intracellular)
   Genes: CLJU_c34210 or MetaCyc_GHMO_3420_MONOMER

2. UTP:alpha-D-glucose-1-phosphate uridylyltransferase (MNXR37123_i), EC 2.7.7.9
   H(+) + diphosphate(3-) + UDP-D-glucose(2-) <-> H(+) + UTP (3-) + alpha-D-glucose 1-phosphate(2-)  (intracellular)
   Genes: CLJU_c34190 or MetaCyc_GHMO_451_MONOMER or MetaCyc_GHMO_3418_MONOMER

3. UDP-glucose:alpha-D-galactose-1-phosphate uridylyltransferase (MNXR56013_i), EC 2.7.7.12
   alpha-D-galactose 1-phosphate(2-) + UDP-D-glucose(2-) <-> alpha-D-glucose 1-phosphate(2-) + UDP-alpha-D-galactose  (intracellular)

4. UDP-glucose 4-epimerase (MNXR55998_i), EC 5.1.3.2
   UDP-D-glucose(2-) <-> UDP-alpha-D-galactose  (intracellular)
   Genes: CLJU_c21710 or MetaCyc_GHMO_2170_MONOMER

5. UDP-D-galactopyranose furanomutase (MNXR55999_i), EC 5.4.99.9
   UDP-alpha-D-galactose <-> UDP-alpha-D-galactofuranose  (intracellular)
   Genes: MetaCyc_GHMO_3352_MONOMER

6. UTP:D-Tagatose 6-phosphate 1-phosphotransferase (MNXR59464_i), EC 2.7.1.11
   2 H(+) + D-tagatose 1,6-bisphosphate + UDP <-> UTP (3-) + D-tagatofuranose 6-phosphate(2-)  (intracellular)
   Genes: CLJU_c03250 or CLJU_c25790

7. ATP:D-tagatose-6-phosphate 1-phosphotransferase (MNXR4173_i), EC 2.7.1.11, 2.7.1.144, 2.7.1.145, 2.7.1.56
   H(+) + D-tagatose 1,6-bisphosphate + ADP <-> ATP + D-tagatofuranose 6-phosphate(2-)  (intracellular)
   Genes: CLJU_c03250 or CLJU_c25790

8. CTP:D-Tagatose 6-phosphate 1-phosphotransferase (MNXR59463_i), EC 2.7.1.11
   2 H(+) + D-tagatose 1,6-bisphosphate + CDP <-> CTP(3-) + D-tagatofuranose 6-phosphate(2-)  (intracellular)
   Genes: CLJU_c03250 or CLJU_c25790

9. ITP:D-Tagatose 6-phosphate 1-phosphotransferase (MNXR59465_i), EC 2.7.1.11
   2 H(+) + D-tagatose 1,6-bisphosphate + IDP <-> ITP(3-) + D-tagatofuranose 6-phosphate(2-)  (intracellular)
   Genes: CLJU_c03250 or CLJU_c25790

10. ATP:alpha-D-glucose 6-phosphotransferase (MNXR14890_i), EC 2.7.1.1, 2.7.1.2
   H(+) + alpha-D-glucose 6-phosphate(2-) + ADP <-> ATP + alpha-D-glucose  (intracellular)
   Genes: CLJU_c20810

11. alpha-D-Glucose 6-phosphate phosphohydrolase (MNXR14892_i), EC 3.1.3.9
   H2O + alpha-D-glucose 6-phosphate(2-) <-> phosphate + alpha-D-glucose  (intracellular)
   Genes: CLJU_c20810